# Various types of N-glycan biosynthesis - Harpegnathos saltator (Jerdon's jumping ant)
KEGG pathway hst00513
Organism: Harpegnathos saltator (Jerdon's jumping ant) (Eukaryotes > Animals > Insects > Hymenoptera)
Genes are placed on KEGG's reference pathway by orthology. The organism may not use every step.
Class: Metabolism > Glycan biosynthesis and metabolism

Reactions:
- (Glc)3 (GlcNAc)2 (Man)9 (PP-Dol)1 + Protein asparagine => Dolichyl diphosphate + (Glc)3 (GlcNAc)2 (Man)9 (Asn)1. Protein asparagine + G00008 <=> Dolichyl diphosphate + G00009 (R05976, EC 2.4.99.18). Catalysed by dolichyl-diphosphooligosaccharide---protein glycosyltransferase: Stt3B (105182378), Stt3A (105189154); dolichyl-diphosphooligosaccharide---protein glycosyltransferase subunit 1 (ribophorin I): 105188052; dolichyl-diphosphooligosaccharide---protein glycosyltransferase subunit 2 (ribophorin II): OstDelta (105184731); dolichyl-diphosphooligosaccharide---protein glycosyltransferase subunit DAD1/OST2: Dad1 (105185150); dolichyl-diphosphooligosaccharide---protein glycosyltransferase subunit DDOST/WBP1: Ost48 (105187204); dolichyl-diphosphooligosaccharide---protein glycosyltransferase subunit MAGT1/TUSC3: Ostgamma (105190719); oligosaccharyltransferase complex subunit OSTC: 105185924; transmembrane protein 258: kud (109504585).
- (GlcNAc)2 (Man)9 (Asn)1 => (GlcNAc)2 (Man)8 (Asn)1. H2O + G00011 <=> D-Mannose + G10694 (R06722, EC 3.2.1.209). Catalysed by endoplasmic reticulum Man9GlcNAc2 1,2-alpha-mannosidase: alpha-Man-Ib (105184363).
- (GlcNAc)2 (Man)8 (Asn)1 => (GlcNAc)2 (Man)5 (Asn)1. G10694 + 3 H2O <=> G00012 + 3 D-Mannose (R12479, EC 3.2.1.113). Catalysed by mannosyl-oligosaccharide alpha-1,2-mannosidase: alpha-Man-Ia (105182725).
- (GlcNAc)2 (Man)5 (Asn)1 => (GlcNAc)3 (Man)5 (Asn)1. UDP-N-acetyl-D-glucosamine + G00012 <=> UDP + G00013 (R05983, EC 2.4.1.101). Catalysed by alpha-1,3-mannosyl-glycoprotein beta-1,2-N-acetylglucosaminyltransferase: Mgat1 (105181739).
- (GlcNAc)3 (Man)5 (Asn)1 => (GlcNAc)3 (Man)3 (Asn)1. G00013 + 2 H2O <=> G00014 + 2 alpha-D-Mannose (R05984, EC 3.2.1.114). Catalysed by alpha-mannosidase II: alpha-Man-IIa (105190974).
- (GlcNAc)3 (Man)3 (Asn)1 => (GlcNAc)4 (Man)3 (Asn)1. UDP-N-acetyl-D-glucosamine + G00014 <=> UDP + G00015 (R05985, EC 2.4.1.143). Catalysed by alpha-1,6-mannosyl-glycoprotein beta-1,2-N-acetylglucosaminyltransferase: Mgat2 (105187914).
- (GlcNAc)4 (Man)3 (Asn)1 => Core fucose. GDP-L-fucose + G00015 <=> GDP + Core fucose (R05988, EC 2.4.1.68). Catalysed by glycoprotein 6-alpha-L-fucosyltransferase: FucT6 (105180734).
- (GlcNAc)4 (Man)3 (Xyl)1 (Asn)1 => (GlcNAc)4 (LFuc)1 (Man)3 (Xyl)1 (Asn)1. GDP-L-fucose + G00179 <=> GDP + G13056 (R09318, EC 2.4.1.214). Catalysed by glycoprotein 3-alpha-L-fucosyltransferase: FucTA (105182309).
- (GlcNAc)3 (Man)3 (Asn)1 => (GlcNAc)3 (LFuc)1 (Man)3 (Asn)1. GDP-L-fucose + G00014 <=> GDP + G10770 (R09319, EC 2.4.1.68). Catalysed by glycoprotein 6-alpha-L-fucosyltransferase: FucT6.
- (Gal)1 (GlcNAc)3 (LFuc)1 (Man)3 (Asn)1 => (Gal)1 (GlcNAc)2 (LFuc)1 (Man)3 (Asn)1. G13057 + H2O <=> N-Acetyl-D-glucosamine + G13058 (R09323, EC 3.2.1.52). Catalysed by hexosaminidase: 105182859, 105191634.
- (Gal)1 (GlcNAc)2 (LFuc)1 (Man)3 (Asn)1 => (Gal)1 (GlcNAc)2 (LFuc)2 (Man)3 (Asn)1. GDP-L-fucose + G13058 <=> GDP + G13059 (R09324, EC 2.4.1.-). Catalysed by alpha-1,3-fucosyltransferase: FucTC (105186529).
- (GlcNAc)3 (LFuc)1 (Man)3 (Asn)1 => (GlcNAc)3 (LFuc)2 (Man)3. GDP-L-fucose + G10770 <=> GDP + G05477 (R11318, EC 2.4.1.214). Catalysed by glycoprotein 3-alpha-L-fucosyltransferase: FucTA.
- (GlcNAc)3 (LFuc)2 (Man)3 => (GlcNAc)2 (LFuc)2 (Man)3 (Asn)1. G05477 + H2O <=> G10920 + N-Acetyl-D-glucosamine (R11317, EC 3.2.1.52). Catalysed by beta-hexosaminidase Fdl: fdl (105187414).
- UDP-N-acetyl-D-glucosamine + N-Acetyl-D-glucosaminyldiphosphodolichol <=> UDP + N,N'-Chitobiosyldiphosphodolichol (R05970, EC 2.4.1.141). Catalysed by beta-1,4-N-acetylglucosaminyltransferase: Alg13 (105184905).
- GDP-D-mannose + N,N'-Chitobiosyldiphosphodolichol <=> GDP + G00003 (R05972, EC 2.4.1.142). Catalysed by beta-1,4-mannosyltransferase: 105183269.
- GDP-D-mannose + G00003 <=> GDP + G00004 (R05973, EC 2.4.1.132). Catalysed by alpha-1,3/alpha-1,6-mannosyltransferase: Alg2 (105192054).
- UDP-N-acetyl-D-glucosamine + G00015 <=> UDP + G00020 (R05987, EC 2.4.1.145). Catalysed by alpha-1,3-mannosylglycoprotein beta-1,4-N-acetylglucosaminyltransferase A/B: Mgat4a (105190955).
- G00005 + GDP-D-mannose <=> G10526 + GDP (R06127, EC 2.4.1.131). Catalysed by alpha-1,2-mannosyltransferase: Alg11 (105181610).
- G10526 + GDP-D-mannose <=> G00006 + GDP (R06128, EC 2.4.1.131). Catalysed by alpha-1,2-mannosyltransferase: Alg11.
- GDP-D-mannose + G00004 <=> GDP + G00005 (R06238, EC 2.4.1.257). Catalysed by alpha-1,3/alpha-1,6-mannosyltransferase: Alg2.
- Dolichyl phosphate D-mannose + G00006 <=> Dolichyl phosphate + G10595 (R06258, EC 2.4.1.258). Catalysed by alpha-1,3-mannosyltransferase: Alg3 (105182205).
- Dolichyl phosphate D-mannose + G10596 <=> Dolichyl phosphate + G10597 (R06260, EC 2.4.1.260). Catalysed by alpha-1,6-mannosyltransferase: Alg12 (105191684).
- Dolichyl phosphate D-mannose + G10597 <=> Dolichyl phosphate + G00007 (R06261, EC 2.4.1.261). Catalysed by alpha-1,2-mannosyltransferase: Alg9 (105191785).

Interactions and regulation (reference wiring, genes placed by orthology):
- alpha-Man-Ib is linked to alpha-Man-Ia (relation type not given).
- alpha-Man-Ia is linked to Mgat1 (relation type not given).
- Mgat1 is linked to alpha-Man-IIa (relation type not given).
- alpha-Man-IIa is linked to Mgat2 (relation type not given).
- FucTA is linked to Hexo1/105181998 [HEXA_B] (relation type not given).

Other genes on the map:
- 105181998: beta-hexosaminidase subunit beta [K12373; EC 3.2.1.52]
- Hexo1 (105184376): chitooligosaccharidolytic beta-N-acetylglucosaminidase [K12373; EC 3.2.1.52]

Modules complete in this genome:
- N-glycosylation by oligosaccharyltransferase (M00072)
